MapMan bin: Protein translocation > nucleus > nucleocytoplasmic transport > nuclear pore complex (NPC) > outer ring > scaffold nucleoporin (NUP96/MOS3)
Species: Saccharum spontaneum
Database: MapMan bin assignment (PLAZA 5.0)
Identifier: 23.5.1.1.1.4
Parent bin: Protein translocation > nucleus > nucleocytoplasmic transport > nuclear pore complex (NPC) > outer ring

Genes assigned to this bin (4):
Sspon.01G0004090-1A, Sspon.01G0035370-1B, Sspon.01G0035370-2C, Sspon.01G0035370-3D
